L-kynurenine degradation in Caballeronia telluris

Class: Amino-acid degradation. Proteins placed by automatic annotation (unreviewed entries).

Sub-pathway: L-alanine and anthranilate from L-kynurenine
Step 1 of 1: kynureninase (EC 3.7.1.3). Genes: kynU (AWB66_02850, A0A158I1C5)
  L-kynurenine + H2O = anthranilate + L-alanine + H(+) [RHEA:16813]
  3-hydroxy-L-kynurenine + H2O = 3-hydroxyanthranilate + L-alanine + H(+) [RHEA:25143]
